modelHpoBIGG (hanpo-GEM): Reactions with no subsystem (part 12 of 19)
Organism: Ogataea polymorpha
2471 reactions and 360 genes.

1503. IPC synthase (PI (1-18:1, 2-16:1) ceramide-1 (C24)) (r_3431), EC 2.-.-.-
   ceramide-1 (C24) [Golgi] + 1-phosphatidyl-1D-myo-inositol (1-18:1, 2-16:1) [Golgi membrane] → inositol-P-ceramide A (C24) [Golgi] + diglyceride (1-18:1, 2-16:1) [Golgi membrane]
   Genes: (Hanpo2_16688 and Hanpo2_16414) or Hanpo2_16571 or Hanpo2_41957
   Evidence: PMID 18296751, 9092515
   Note: Included by getModelFromHomology

1504. IPC synthase (PI (1-18:1, 2-16:1) ceramide-1 (C26)) (r_3439), EC 2.-.-.-
   ceramide-1 (C26) [Golgi] + 1-phosphatidyl-1D-myo-inositol (1-18:1, 2-16:1) [Golgi membrane] → inositol-P-ceramide A (C26) [Golgi] + diglyceride (1-18:1, 2-16:1) [Golgi membrane]
   Genes: (Hanpo2_16688 and Hanpo2_16414) or Hanpo2_16571 or Hanpo2_41957
   Evidence: PMID 18296751, 9092515
   Note: Included by getModelFromHomology

1505. IPC synthase (PI (1-18:1, 2-16:1) ceramide-2 (C24)) (r_3463), EC 2.-.-.-
   ceramide-2 (C24) [Golgi] + 1-phosphatidyl-1D-myo-inositol (1-18:1, 2-16:1) [Golgi membrane] → inositol-P-ceramide B (C24) [Golgi] + diglyceride (1-18:1, 2-16:1) [Golgi membrane]
   Genes: (Hanpo2_16688 and Hanpo2_16414) or Hanpo2_16571 or Hanpo2_41957
   Evidence: PMID 18296751, 9092515
   Note: Included by getModelFromHomology

1506. IPC synthase (PI (1-18:1, 2-16:1) ceramide-2 (C26)) (r_3471), EC 2.-.-.-
   ceramide-2 (C26) [Golgi] + 1-phosphatidyl-1D-myo-inositol (1-18:1, 2-16:1) [Golgi membrane] → inositol-P-ceramide B (C26) [Golgi] + diglyceride (1-18:1, 2-16:1) [Golgi membrane]
   Genes: (Hanpo2_16688 and Hanpo2_16414) or Hanpo2_16571 or Hanpo2_41957
   Evidence: PMID 18296751, 9092515
   Note: Included by getModelFromHomology

1507. IPC synthase (PI (1-18:1, 2-16:1) ceramide-4 (C24)) (r_3495), EC 2.-.-.-
   ceramide-4 (C24) [Golgi] + 1-phosphatidyl-1D-myo-inositol (1-18:1, 2-16:1) [Golgi membrane] → inositol-P-ceramide D (C24) [Golgi] + diglyceride (1-18:1, 2-16:1) [Golgi membrane]
   Genes: (Hanpo2_16688 and Hanpo2_16414) or Hanpo2_16571 or Hanpo2_41957
   Evidence: PMID 18296751, 9092515
   Note: Included by getModelFromHomology

1508. IPC synthase (PI (1-18:1, 2-16:1) ceramide-4 (C26)) (r_3503), EC 2.-.-.-
   ceramide-4 (C26) [Golgi] + 1-phosphatidyl-1D-myo-inositol (1-18:1, 2-16:1) [Golgi membrane] → inositol-P-ceramide D (C26) [Golgi] + diglyceride (1-18:1, 2-16:1) [Golgi membrane]
   Genes: (Hanpo2_16688 and Hanpo2_16414) or Hanpo2_16571 or Hanpo2_41957
   Evidence: PMID 18296751, 9092515
   Note: Included by getModelFromHomology

1509. 1-phosphatidyl-1D-myo-inositol (1-18:1, 2-16:1) transport, ER membrane-vacuolar membrane (r_3840)
   1-phosphatidyl-1D-myo-inositol (1-18:1, 2-16:1) [endoplasmic reticulum membrane] ⇌ 1-phosphatidyl-1D-myo-inositol (1-18:1, 2-16:1) [vacuolar membrane]
   Note: Modeling reaction required for intercellular transport, gene unknown

1510. 1-phosphatidyl-1D-myo-inositol (1-18:1, 2-16:1) transport, ER membrane-cell envelope (r_3872)
   1-phosphatidyl-1D-myo-inositol (1-18:1, 2-16:1) [endoplasmic reticulum membrane] ⇌ 1-phosphatidyl-1D-myo-inositol (1-18:1, 2-16:1) [cell envelope]
   Note: Modeling reaction required for intercellular transport, gene unknown

1511. 1-phosphatidyl-1D-myo-inositol (1-18:1, 2-16:1) transport, ER membrane-nucleus (r_3932)
   1-phosphatidyl-1D-myo-inositol (1-18:1, 2-16:1) [endoplasmic reticulum membrane] ⇌ 1-phosphatidyl-1D-myo-inositol (1-18:1, 2-16:1) [nucleus]
   Note: Modeling reaction required for intercellular transport, gene unknown

1512. 1-phosphatidyl-1D-myo-inositol (1-16:0, 2-18:1) transport, cytoplasm-ER membrane (r_3566)
   1-phosphatidyl-1D-myo-inositol (1-16:0, 2-18:1) [cytoplasm] ⇌ 1-phosphatidyl-1D-myo-inositol (1-16:0, 2-18:1) [endoplasmic reticulum membrane]
   Note: Modeling reaction required for intercellular transport, gene unknown

1513. 1-phosphatidyl-1D-myo-inositol (1-16:0, 2-18:1) transport, ER membrane-Golgi membrane (r_3809)
   1-phosphatidyl-1D-myo-inositol (1-16:0, 2-18:1) [endoplasmic reticulum membrane] ⇌ 1-phosphatidyl-1D-myo-inositol (1-16:0, 2-18:1) [Golgi membrane]
   Note: Modeling reaction required for intercellular transport, gene unknown

1514. inositolphosphotransferase (PI (1-16:0, 2-18:1) MIPC-A (C24)) (r_3352), EC 2.-.-.-
   mannosylinositol phosphorylceramide A (C24) [Golgi] + 1-phosphatidyl-1D-myo-inositol (1-16:0, 2-18:1) [Golgi membrane] → inositol phosphomannosylinositol phosphoceramide A (C24) [Golgi] + diglyceride (1-16:0, 2-18:1) [Golgi membrane]
   Genes: Hanpo2_16414 or Hanpo2_16571 or Hanpo2_41957
   Evidence: PMID 18296751, 9368028
   Note: Included by getModelFromHomology

1515. inositolphosphotransferase (PI (1-16:0, 2-18:1) MIPC-A (C26)) (r_3360), EC 2.-.-.-
   mannosylinositol phosphorylceramide A (C26) [Golgi] + 1-phosphatidyl-1D-myo-inositol (1-16:0, 2-18:1) [Golgi membrane] → inositol phosphomannosylinositol phosphoceramide A (C26) [Golgi] + diglyceride (1-16:0, 2-18:1) [Golgi membrane]
   Genes: Hanpo2_16414 or Hanpo2_16571 or Hanpo2_41957
   Evidence: PMID 18296751, 9368028
   Note: Included by getModelFromHomology

1516. inositolphosphotransferase (PI (1-16:0, 2-18:1) MIPC-B' (C24)) (r_3368), EC 2.-.-.-
   mannosylinositol phosphorylceramide B' (C24) [Golgi] + 1-phosphatidyl-1D-myo-inositol (1-16:0, 2-18:1) [Golgi membrane] → inositol phosphomannosylinositol phosphoceramide B' (C24) [Golgi] + diglyceride (1-16:0, 2-18:1) [Golgi membrane]
   Genes: Hanpo2_16414 or Hanpo2_16571 or Hanpo2_41957
   Evidence: PMID 18296751, 9368028
   Note: Included by getModelFromHomology

1517. inositolphosphotransferase (PI (1-16:0, 2-18:1) MIPC-B' (C26)) (r_3376), EC 2.-.-.-
   mannosylinositol phosphorylceramide B' (C26) [Golgi] + 1-phosphatidyl-1D-myo-inositol (1-16:0, 2-18:1) [Golgi membrane] → inositol phosphomannosylinositol phosphoceramide B' (C26) [Golgi] + diglyceride (1-16:0, 2-18:1) [Golgi membrane]
   Genes: Hanpo2_16414 or Hanpo2_16571 or Hanpo2_41957
   Evidence: PMID 18296751, 9368028
   Note: Included by getModelFromHomology

1518. inositolphosphotransferase (PI (1-16:0, 2-18:1) MIPC-B (C24)) (r_3384), EC 2.-.-.-
   mannosylinositol phosphorylceramide B (C24) [Golgi] + 1-phosphatidyl-1D-myo-inositol (1-16:0, 2-18:1) [Golgi membrane] → inositol phosphomannosylinositol phosphoceramide B (C24) [Golgi] + diglyceride (1-16:0, 2-18:1) [Golgi membrane]
   Genes: Hanpo2_16414 or Hanpo2_16571 or Hanpo2_41957
   Evidence: PMID 18296751, 9368028
   Note: Included by getModelFromHomology

1519. inositolphosphotransferase (PI (1-16:0, 2-18:1) MIPC-B (C26)) (r_3392), EC 2.-.-.-
   mannosylinositol phosphorylceramide B (C26) [Golgi] + 1-phosphatidyl-1D-myo-inositol (1-16:0, 2-18:1) [Golgi membrane] → inositol phosphomannosylinositol phosphoceramide B (C26) [Golgi] + diglyceride (1-16:0, 2-18:1) [Golgi membrane]
   Genes: Hanpo2_16414 or Hanpo2_16571 or Hanpo2_41957
   Evidence: PMID 18296751, 9368028
   Note: Included by getModelFromHomology

1520. inositolphosphotransferase (PI (1-16:0, 2-18:1) MIPC-C (C24)) (r_3400), EC 2.-.-.-
   mannosylinositol phosphorylceramide C (C24) [Golgi] + 1-phosphatidyl-1D-myo-inositol (1-16:0, 2-18:1) [Golgi membrane] → inositol phosphomannosylinositol phosphoceramide C (C24) [Golgi] + diglyceride (1-16:0, 2-18:1) [Golgi membrane]
   Genes: Hanpo2_16414 or Hanpo2_16571 or Hanpo2_41957
   Evidence: PMID 18296751, 9368028
   Note: Included by getModelFromHomology

1521. inositolphosphotransferase (PI (1-16:0, 2-18:1) MIPC-C (C26)) (r_3408), EC 2.-.-.-
   mannosylinositol phosphorylceramide C (C26) [Golgi] + 1-phosphatidyl-1D-myo-inositol (1-16:0, 2-18:1) [Golgi membrane] → inositol phosphomannosylinositol phosphoceramide C (C26) [Golgi] + diglyceride (1-16:0, 2-18:1) [Golgi membrane]
   Genes: Hanpo2_16414 or Hanpo2_16571 or Hanpo2_41957
   Evidence: PMID 18296751, 9368028
   Note: Included by getModelFromHomology

1522. inositolphosphotransferase (PI (1-16:0, 2-18:1) MIPC-D (C24)) (r_3416), EC 2.-.-.-
   mannosylinositol phosphorylceramide D (C24) [Golgi] + 1-phosphatidyl-1D-myo-inositol (1-16:0, 2-18:1) [Golgi membrane] → inositol phosphomannosylinositol phosphoceramide D (C24) [Golgi] + diglyceride (1-16:0, 2-18:1) [Golgi membrane]
   Genes: Hanpo2_16414 or Hanpo2_16571 or Hanpo2_41957
   Evidence: PMID 18296751, 9368028
   Note: Included by getModelFromHomology

1523. inositolphosphotransferase (PI (1-16:0, 2-18:1) MIPC-D (C26)) (r_3424), EC 2.-.-.-
   mannosylinositol phosphorylceramide D (C26) [Golgi] + 1-phosphatidyl-1D-myo-inositol (1-16:0, 2-18:1) [Golgi membrane] → inositol phosphomannosylinositol phosphoceramide D (C26) [Golgi] + diglyceride (1-16:0, 2-18:1) [Golgi membrane]
   Genes: Hanpo2_16414 or Hanpo2_16571 or Hanpo2_41957
   Evidence: PMID 18296751, 9368028
   Note: Included by getModelFromHomology

1524. IPC synthase (PI (1-16:0, 2-18:1) ceramide-1 (C24)) (r_3432), EC 2.-.-.-
   ceramide-1 (C24) [Golgi] + 1-phosphatidyl-1D-myo-inositol (1-16:0, 2-18:1) [Golgi membrane] → inositol-P-ceramide A (C24) [Golgi] + diglyceride (1-16:0, 2-18:1) [Golgi membrane]
   Genes: (Hanpo2_16688 and Hanpo2_16414) or Hanpo2_16571 or Hanpo2_41957
   Evidence: PMID 18296751, 9092515
   Note: Included by getModelFromHomology

1525. IPC synthase (PI (1-16:0, 2-18:1) ceramide-1 (C26)) (r_3440), EC 2.-.-.-
   ceramide-1 (C26) [Golgi] + 1-phosphatidyl-1D-myo-inositol (1-16:0, 2-18:1) [Golgi membrane] → inositol-P-ceramide A (C26) [Golgi] + diglyceride (1-16:0, 2-18:1) [Golgi membrane]
   Genes: (Hanpo2_16688 and Hanpo2_16414) or Hanpo2_16571 or Hanpo2_41957
   Evidence: PMID 18296751, 9092515
   Note: Included by getModelFromHomology

1526. IPC synthase (PI (1-16:0, 2-18:1) ceramide-2 (C24)) (r_3464), EC 2.-.-.-
   ceramide-2 (C24) [Golgi] + 1-phosphatidyl-1D-myo-inositol (1-16:0, 2-18:1) [Golgi membrane] → inositol-P-ceramide B (C24) [Golgi] + diglyceride (1-16:0, 2-18:1) [Golgi membrane]
   Genes: (Hanpo2_16688 and Hanpo2_16414) or Hanpo2_16571 or Hanpo2_41957
   Evidence: PMID 18296751, 9092515
   Note: Included by getModelFromHomology

1527. IPC synthase (PI (1-16:0, 2-18:1) ceramide-2 (C26)) (r_3472), EC 2.-.-.-
   ceramide-2 (C26) [Golgi] + 1-phosphatidyl-1D-myo-inositol (1-16:0, 2-18:1) [Golgi membrane] → inositol-P-ceramide B (C26) [Golgi] + diglyceride (1-16:0, 2-18:1) [Golgi membrane]
   Genes: (Hanpo2_16688 and Hanpo2_16414) or Hanpo2_16571 or Hanpo2_41957
   Evidence: PMID 18296751, 9092515
   Note: Included by getModelFromHomology

1528. IPC synthase (PI (1-16:0, 2-18:1) ceramide-4 (C24)) (r_3496), EC 2.-.-.-
   ceramide-4 (C24) [Golgi] + 1-phosphatidyl-1D-myo-inositol (1-16:0, 2-18:1) [Golgi membrane] → inositol-P-ceramide D (C24) [Golgi] + diglyceride (1-16:0, 2-18:1) [Golgi membrane]
   Genes: (Hanpo2_16688 and Hanpo2_16414) or Hanpo2_16571 or Hanpo2_41957
   Evidence: PMID 18296751, 9092515
   Note: Included by getModelFromHomology

1529. IPC synthase (PI (1-16:0, 2-18:1) ceramide-4 (C26)) (r_3504), EC 2.-.-.-
   ceramide-4 (C26) [Golgi] + 1-phosphatidyl-1D-myo-inositol (1-16:0, 2-18:1) [Golgi membrane] → inositol-P-ceramide D (C26) [Golgi] + diglyceride (1-16:0, 2-18:1) [Golgi membrane]
   Genes: (Hanpo2_16688 and Hanpo2_16414) or Hanpo2_16571 or Hanpo2_41957
   Evidence: PMID 18296751, 9092515
   Note: Included by getModelFromHomology

1530. 1-phosphatidyl-1D-myo-inositol (1-16:0, 2-18:1) transport, ER membrane-vacuolar membrane (r_3841)
   1-phosphatidyl-1D-myo-inositol (1-16:0, 2-18:1) [endoplasmic reticulum membrane] ⇌ 1-phosphatidyl-1D-myo-inositol (1-16:0, 2-18:1) [vacuolar membrane]
   Note: Modeling reaction required for intercellular transport, gene unknown

1531. 1-phosphatidyl-1D-myo-inositol (1-16:0, 2-18:1) transport, ER membrane-cell envelope (r_3873)
   1-phosphatidyl-1D-myo-inositol (1-16:0, 2-18:1) [endoplasmic reticulum membrane] ⇌ 1-phosphatidyl-1D-myo-inositol (1-16:0, 2-18:1) [cell envelope]
   Note: Modeling reaction required for intercellular transport, gene unknown

1532. 1-phosphatidyl-1D-myo-inositol (1-16:0, 2-18:1) transport, ER membrane-nucleus (r_3933)
   1-phosphatidyl-1D-myo-inositol (1-16:0, 2-18:1) [endoplasmic reticulum membrane] ⇌ 1-phosphatidyl-1D-myo-inositol (1-16:0, 2-18:1) [nucleus]
   Note: Modeling reaction required for intercellular transport, gene unknown

1533. 1-phosphatidyl-1D-myo-inositol (1-16:1, 2-18:1) transport, cytoplasm-ER membrane (r_3567)
   1-phosphatidyl-1D-myo-inositol (1-16:1, 2-18:1) [cytoplasm] ⇌ 1-phosphatidyl-1D-myo-inositol (1-16:1, 2-18:1) [endoplasmic reticulum membrane]
   Note: Modeling reaction required for intercellular transport, gene unknown

1534. 1-phosphatidyl-1D-myo-inositol (1-16:1, 2-18:1) transport, ER membrane-Golgi membrane (r_3810)
   1-phosphatidyl-1D-myo-inositol (1-16:1, 2-18:1) [endoplasmic reticulum membrane] ⇌ 1-phosphatidyl-1D-myo-inositol (1-16:1, 2-18:1) [Golgi membrane]
   Note: Modeling reaction required for intercellular transport, gene unknown

1535. inositolphosphotransferase (PI (1-16:1, 2-18:1) MIPC-A (C24)) (r_3353), EC 2.-.-.-
   mannosylinositol phosphorylceramide A (C24) [Golgi] + 1-phosphatidyl-1D-myo-inositol (1-16:1, 2-18:1) [Golgi membrane] → inositol phosphomannosylinositol phosphoceramide A (C24) [Golgi] + diglyceride (1-16:1, 2-18:1) [Golgi membrane]
   Genes: Hanpo2_16414 or Hanpo2_16571 or Hanpo2_41957
   Evidence: PMID 18296751, 9368028
   Note: Included by getModelFromHomology

1536. inositolphosphotransferase (PI (1-16:1, 2-18:1) MIPC-A (C26)) (r_3361), EC 2.-.-.-
   mannosylinositol phosphorylceramide A (C26) [Golgi] + 1-phosphatidyl-1D-myo-inositol (1-16:1, 2-18:1) [Golgi membrane] → inositol phosphomannosylinositol phosphoceramide A (C26) [Golgi] + diglyceride (1-16:1, 2-18:1) [Golgi membrane]
   Genes: Hanpo2_16414 or Hanpo2_16571 or Hanpo2_41957
   Evidence: PMID 18296751, 9368028
   Note: Included by getModelFromHomology

1537. inositolphosphotransferase (PI (1-16:1, 2-18:1) MIPC-B' (C24)) (r_3369), EC 2.-.-.-
   mannosylinositol phosphorylceramide B' (C24) [Golgi] + 1-phosphatidyl-1D-myo-inositol (1-16:1, 2-18:1) [Golgi membrane] → inositol phosphomannosylinositol phosphoceramide B' (C24) [Golgi] + diglyceride (1-16:1, 2-18:1) [Golgi membrane]
   Genes: Hanpo2_16414 or Hanpo2_16571 or Hanpo2_41957
   Evidence: PMID 18296751, 9368028
   Note: Included by getModelFromHomology

1538. inositolphosphotransferase (PI (1-16:1, 2-18:1) MIPC-B' (C26)) (r_3377), EC 2.-.-.-
   mannosylinositol phosphorylceramide B' (C26) [Golgi] + 1-phosphatidyl-1D-myo-inositol (1-16:1, 2-18:1) [Golgi membrane] → inositol phosphomannosylinositol phosphoceramide B' (C26) [Golgi] + diglyceride (1-16:1, 2-18:1) [Golgi membrane]
   Genes: Hanpo2_16414 or Hanpo2_16571 or Hanpo2_41957
   Evidence: PMID 18296751, 9368028
   Note: Included by getModelFromHomology

1539. inositolphosphotransferase (PI (1-16:1, 2-18:1) MIPC-B (C24)) (r_3385), EC 2.-.-.-
   mannosylinositol phosphorylceramide B (C24) [Golgi] + 1-phosphatidyl-1D-myo-inositol (1-16:1, 2-18:1) [Golgi membrane] → inositol phosphomannosylinositol phosphoceramide B (C24) [Golgi] + diglyceride (1-16:1, 2-18:1) [Golgi membrane]
   Genes: Hanpo2_16414 or Hanpo2_16571 or Hanpo2_41957
   Evidence: PMID 18296751, 9368028
   Note: Included by getModelFromHomology

1540. inositolphosphotransferase (PI (1-16:1, 2-18:1) MIPC-B (C26)) (r_3393), EC 2.-.-.-
   mannosylinositol phosphorylceramide B (C26) [Golgi] + 1-phosphatidyl-1D-myo-inositol (1-16:1, 2-18:1) [Golgi membrane] → inositol phosphomannosylinositol phosphoceramide B (C26) [Golgi] + diglyceride (1-16:1, 2-18:1) [Golgi membrane]
   Genes: Hanpo2_16414 or Hanpo2_16571 or Hanpo2_41957
   Evidence: PMID 18296751, 9368028
   Note: Included by getModelFromHomology

1541. inositolphosphotransferase (PI (1-16:1, 2-18:1) MIPC-C (C24)) (r_3401), EC 2.-.-.-
   mannosylinositol phosphorylceramide C (C24) [Golgi] + 1-phosphatidyl-1D-myo-inositol (1-16:1, 2-18:1) [Golgi membrane] → inositol phosphomannosylinositol phosphoceramide C (C24) [Golgi] + diglyceride (1-16:1, 2-18:1) [Golgi membrane]
   Genes: Hanpo2_16414 or Hanpo2_16571 or Hanpo2_41957
   Evidence: PMID 18296751, 9368028
   Note: Included by getModelFromHomology

1542. inositolphosphotransferase (PI (1-16:1, 2-18:1) MIPC-C (C26)) (r_3409), EC 2.-.-.-
   mannosylinositol phosphorylceramide C (C26) [Golgi] + 1-phosphatidyl-1D-myo-inositol (1-16:1, 2-18:1) [Golgi membrane] → inositol phosphomannosylinositol phosphoceramide C (C26) [Golgi] + diglyceride (1-16:1, 2-18:1) [Golgi membrane]
   Genes: Hanpo2_16414 or Hanpo2_16571 or Hanpo2_41957
   Evidence: PMID 18296751, 9368028
   Note: Included by getModelFromHomology

1543. inositolphosphotransferase (PI (1-16:1, 2-18:1) MIPC-D (C24)) (r_3417), EC 2.-.-.-
   mannosylinositol phosphorylceramide D (C24) [Golgi] + 1-phosphatidyl-1D-myo-inositol (1-16:1, 2-18:1) [Golgi membrane] → inositol phosphomannosylinositol phosphoceramide D (C24) [Golgi] + diglyceride (1-16:1, 2-18:1) [Golgi membrane]
   Genes: Hanpo2_16414 or Hanpo2_16571 or Hanpo2_41957
   Evidence: PMID 18296751, 9368028
   Note: Included by getModelFromHomology

1544. inositolphosphotransferase (PI (1-16:1, 2-18:1) MIPC-D (C26)) (r_3425), EC 2.-.-.-
   mannosylinositol phosphorylceramide D (C26) [Golgi] + 1-phosphatidyl-1D-myo-inositol (1-16:1, 2-18:1) [Golgi membrane] → inositol phosphomannosylinositol phosphoceramide D (C26) [Golgi] + diglyceride (1-16:1, 2-18:1) [Golgi membrane]
   Genes: Hanpo2_16414 or Hanpo2_16571 or Hanpo2_41957
   Evidence: PMID 18296751, 9368028
   Note: Included by getModelFromHomology

1545. IPC synthase (PI (1-16:1, 2-18:1) ceramide-1 (C24)) (r_3433), EC 2.-.-.-
   ceramide-1 (C24) [Golgi] + 1-phosphatidyl-1D-myo-inositol (1-16:1, 2-18:1) [Golgi membrane] → inositol-P-ceramide A (C24) [Golgi] + diglyceride (1-16:1, 2-18:1) [Golgi membrane]
   Genes: (Hanpo2_16688 and Hanpo2_16414) or Hanpo2_16571 or Hanpo2_41957
   Evidence: PMID 18296751, 9092515
   Note: Included by getModelFromHomology

1546. IPC synthase (PI (1-16:1, 2-18:1) ceramide-1 (C26)) (r_3441), EC 2.-.-.-
   ceramide-1 (C26) [Golgi] + 1-phosphatidyl-1D-myo-inositol (1-16:1, 2-18:1) [Golgi membrane] → inositol-P-ceramide A (C26) [Golgi] + diglyceride (1-16:1, 2-18:1) [Golgi membrane]
   Genes: (Hanpo2_16688 and Hanpo2_16414) or Hanpo2_16571 or Hanpo2_41957
   Evidence: PMID 18296751, 9092515
   Note: Included by getModelFromHomology

1547. IPC synthase (PI (1-16:1, 2-18:1) ceramide-2 (C24)) (r_3465), EC 2.-.-.-
   ceramide-2 (C24) [Golgi] + 1-phosphatidyl-1D-myo-inositol (1-16:1, 2-18:1) [Golgi membrane] → inositol-P-ceramide B (C24) [Golgi] + diglyceride (1-16:1, 2-18:1) [Golgi membrane]
   Genes: (Hanpo2_16688 and Hanpo2_16414) or Hanpo2_16571 or Hanpo2_41957
   Evidence: PMID 18296751, 9092515
   Note: Included by getModelFromHomology

1548. IPC synthase (PI (1-16:1, 2-18:1) ceramide-2 (C26)) (r_3473), EC 2.-.-.-
   ceramide-2 (C26) [Golgi] + 1-phosphatidyl-1D-myo-inositol (1-16:1, 2-18:1) [Golgi membrane] → inositol-P-ceramide B (C26) [Golgi] + diglyceride (1-16:1, 2-18:1) [Golgi membrane]
   Genes: (Hanpo2_16688 and Hanpo2_16414) or Hanpo2_16571 or Hanpo2_41957
   Evidence: PMID 18296751, 9092515
   Note: Included by getModelFromHomology

1549. IPC synthase (PI (1-16:1, 2-18:1) ceramide-4 (C24)) (r_3497), EC 2.-.-.-
   ceramide-4 (C24) [Golgi] + 1-phosphatidyl-1D-myo-inositol (1-16:1, 2-18:1) [Golgi membrane] → inositol-P-ceramide D (C24) [Golgi] + diglyceride (1-16:1, 2-18:1) [Golgi membrane]
   Genes: (Hanpo2_16688 and Hanpo2_16414) or Hanpo2_16571 or Hanpo2_41957
   Evidence: PMID 18296751, 9092515
   Note: Included by getModelFromHomology

1550. IPC synthase (PI (1-16:1, 2-18:1) ceramide-4 (C26)) (r_3505), EC 2.-.-.-
   ceramide-4 (C26) [Golgi] + 1-phosphatidyl-1D-myo-inositol (1-16:1, 2-18:1) [Golgi membrane] → inositol-P-ceramide D (C26) [Golgi] + diglyceride (1-16:1, 2-18:1) [Golgi membrane]
   Genes: (Hanpo2_16688 and Hanpo2_16414) or Hanpo2_16571 or Hanpo2_41957
   Evidence: PMID 18296751, 9092515
   Note: Included by getModelFromHomology

1551. 1-phosphatidyl-1D-myo-inositol (1-16:1, 2-18:1) transport, ER membrane-vacuolar membrane (r_3842)
   1-phosphatidyl-1D-myo-inositol (1-16:1, 2-18:1) [endoplasmic reticulum membrane] ⇌ 1-phosphatidyl-1D-myo-inositol (1-16:1, 2-18:1) [vacuolar membrane]
   Note: Modeling reaction required for intercellular transport, gene unknown

1552. 1-phosphatidyl-1D-myo-inositol (1-16:1, 2-18:1) transport, ER membrane-cell envelope (r_3874)
   1-phosphatidyl-1D-myo-inositol (1-16:1, 2-18:1) [endoplasmic reticulum membrane] ⇌ 1-phosphatidyl-1D-myo-inositol (1-16:1, 2-18:1) [cell envelope]
   Note: Modeling reaction required for intercellular transport, gene unknown

1553. 1-phosphatidyl-1D-myo-inositol (1-16:1, 2-18:1) transport, ER membrane-nucleus (r_3934)
   1-phosphatidyl-1D-myo-inositol (1-16:1, 2-18:1) [endoplasmic reticulum membrane] ⇌ 1-phosphatidyl-1D-myo-inositol (1-16:1, 2-18:1) [nucleus]
   Note: Modeling reaction required for intercellular transport, gene unknown

1554. 1-phosphatidyl-1D-myo-inositol (1-18:0, 2-18:1) transport, cytoplasm-ER membrane (r_3568)
   1-phosphatidyl-1D-myo-inositol (1-18:0, 2-18:1) [cytoplasm] ⇌ 1-phosphatidyl-1D-myo-inositol (1-18:0, 2-18:1) [endoplasmic reticulum membrane]
   Note: Modeling reaction required for intercellular transport, gene unknown

1555. 1-phosphatidyl-1D-myo-inositol (1-18:0, 2-18:1) transport, ER membrane-Golgi membrane (r_3811)
   1-phosphatidyl-1D-myo-inositol (1-18:0, 2-18:1) [endoplasmic reticulum membrane] ⇌ 1-phosphatidyl-1D-myo-inositol (1-18:0, 2-18:1) [Golgi membrane]
   Note: Modeling reaction required for intercellular transport, gene unknown

1556. inositolphosphotransferase (PI (1-18:0, 2-18:1) MIPC-A (C24)) (r_3354), EC 2.-.-.-
   mannosylinositol phosphorylceramide A (C24) [Golgi] + 1-phosphatidyl-1D-myo-inositol (1-18:0, 2-18:1) [Golgi membrane] → inositol phosphomannosylinositol phosphoceramide A (C24) [Golgi] + diglyceride (1-18:0, 2-18:1) [Golgi membrane]
   Genes: Hanpo2_16414 or Hanpo2_16571 or Hanpo2_41957
   Evidence: PMID 18296751, 9368028
   Note: Included by getModelFromHomology

1557. inositolphosphotransferase (PI (1-18:0, 2-18:1) MIPC-A (C26)) (r_3362), EC 2.-.-.-
   mannosylinositol phosphorylceramide A (C26) [Golgi] + 1-phosphatidyl-1D-myo-inositol (1-18:0, 2-18:1) [Golgi membrane] → inositol phosphomannosylinositol phosphoceramide A (C26) [Golgi] + diglyceride (1-18:0, 2-18:1) [Golgi membrane]
   Genes: Hanpo2_16414 or Hanpo2_16571 or Hanpo2_41957
   Evidence: PMID 18296751, 9368028
   Note: Included by getModelFromHomology

1558. inositolphosphotransferase (PI (1-18:0, 2-18:1) MIPC-B' (C24)) (r_3370), EC 2.-.-.-
   mannosylinositol phosphorylceramide B' (C24) [Golgi] + 1-phosphatidyl-1D-myo-inositol (1-18:0, 2-18:1) [Golgi membrane] → inositol phosphomannosylinositol phosphoceramide B' (C24) [Golgi] + diglyceride (1-18:0, 2-18:1) [Golgi membrane]
   Genes: Hanpo2_16414 or Hanpo2_16571 or Hanpo2_41957
   Evidence: PMID 18296751, 9368028
   Note: Included by getModelFromHomology

1559. inositolphosphotransferase (PI (1-18:0, 2-18:1) MIPC-B' (C26)) (r_3378), EC 2.-.-.-
   mannosylinositol phosphorylceramide B' (C26) [Golgi] + 1-phosphatidyl-1D-myo-inositol (1-18:0, 2-18:1) [Golgi membrane] → inositol phosphomannosylinositol phosphoceramide B' (C26) [Golgi] + diglyceride (1-18:0, 2-18:1) [Golgi membrane]
   Genes: Hanpo2_16414 or Hanpo2_16571 or Hanpo2_41957
   Evidence: PMID 18296751, 9368028
   Note: Included by getModelFromHomology

1560. inositolphosphotransferase (PI (1-18:0, 2-18:1) MIPC-B (C24)) (r_3386), EC 2.-.-.-
   mannosylinositol phosphorylceramide B (C24) [Golgi] + 1-phosphatidyl-1D-myo-inositol (1-18:0, 2-18:1) [Golgi membrane] → inositol phosphomannosylinositol phosphoceramide B (C24) [Golgi] + diglyceride (1-18:0, 2-18:1) [Golgi membrane]
   Genes: Hanpo2_16414 or Hanpo2_16571 or Hanpo2_41957
   Evidence: PMID 18296751, 9368028
   Note: Included by getModelFromHomology

1561. inositolphosphotransferase (PI (1-18:0, 2-18:1) MIPC-B (C26)) (r_3394), EC 2.-.-.-
   mannosylinositol phosphorylceramide B (C26) [Golgi] + 1-phosphatidyl-1D-myo-inositol (1-18:0, 2-18:1) [Golgi membrane] → inositol phosphomannosylinositol phosphoceramide B (C26) [Golgi] + diglyceride (1-18:0, 2-18:1) [Golgi membrane]
   Genes: Hanpo2_16414 or Hanpo2_16571 or Hanpo2_41957
   Evidence: PMID 18296751, 9368028
   Note: Included by getModelFromHomology

1562. inositolphosphotransferase (PI (1-18:0, 2-18:1) MIPC-C (C24)) (r_3402), EC 2.-.-.-
   mannosylinositol phosphorylceramide C (C24) [Golgi] + 1-phosphatidyl-1D-myo-inositol (1-18:0, 2-18:1) [Golgi membrane] → inositol phosphomannosylinositol phosphoceramide C (C24) [Golgi] + diglyceride (1-18:0, 2-18:1) [Golgi membrane]
   Genes: Hanpo2_16414 or Hanpo2_16571 or Hanpo2_41957
   Evidence: PMID 18296751, 9368028
   Note: Included by getModelFromHomology

1563. inositolphosphotransferase (PI (1-18:0, 2-18:1) MIPC-C (C26)) (r_3410), EC 2.-.-.-
   mannosylinositol phosphorylceramide C (C26) [Golgi] + 1-phosphatidyl-1D-myo-inositol (1-18:0, 2-18:1) [Golgi membrane] → inositol phosphomannosylinositol phosphoceramide C (C26) [Golgi] + diglyceride (1-18:0, 2-18:1) [Golgi membrane]
   Genes: Hanpo2_16414 or Hanpo2_16571 or Hanpo2_41957
   Evidence: PMID 18296751, 9368028
   Note: Included by getModelFromHomology

1564. inositolphosphotransferase (PI (1-18:0, 2-18:1) MIPC-D (C24)) (r_3418), EC 2.-.-.-
   mannosylinositol phosphorylceramide D (C24) [Golgi] + 1-phosphatidyl-1D-myo-inositol (1-18:0, 2-18:1) [Golgi membrane] → inositol phosphomannosylinositol phosphoceramide D (C24) [Golgi] + diglyceride (1-18:0, 2-18:1) [Golgi membrane]
   Genes: Hanpo2_16414 or Hanpo2_16571 or Hanpo2_41957
   Evidence: PMID 18296751, 9368028
   Note: Included by getModelFromHomology

1565. inositolphosphotransferase (PI (1-18:0, 2-18:1) MIPC-D (C26)) (r_3426), EC 2.-.-.-
   mannosylinositol phosphorylceramide D (C26) [Golgi] + 1-phosphatidyl-1D-myo-inositol (1-18:0, 2-18:1) [Golgi membrane] → inositol phosphomannosylinositol phosphoceramide D (C26) [Golgi] + diglyceride (1-18:0, 2-18:1) [Golgi membrane]
   Genes: Hanpo2_16414 or Hanpo2_16571 or Hanpo2_41957
   Evidence: PMID 18296751, 9368028
   Note: Included by getModelFromHomology

1566. IPC synthase (PI (1-18:0, 2-18:1) ceramide-1 (C24)) (r_3434), EC 2.-.-.-
   ceramide-1 (C24) [Golgi] + 1-phosphatidyl-1D-myo-inositol (1-18:0, 2-18:1) [Golgi membrane] → inositol-P-ceramide A (C24) [Golgi] + diglyceride (1-18:0, 2-18:1) [Golgi membrane]
   Genes: (Hanpo2_16688 and Hanpo2_16414) or Hanpo2_16571 or Hanpo2_41957
   Evidence: PMID 18296751, 9092515
   Note: Included by getModelFromHomology

1567. IPC synthase (PI (1-18:0, 2-18:1) ceramide-1 (C26)) (r_3442), EC 2.-.-.-
   ceramide-1 (C26) [Golgi] + 1-phosphatidyl-1D-myo-inositol (1-18:0, 2-18:1) [Golgi membrane] → inositol-P-ceramide A (C26) [Golgi] + diglyceride (1-18:0, 2-18:1) [Golgi membrane]
   Genes: (Hanpo2_16688 and Hanpo2_16414) or Hanpo2_16571 or Hanpo2_41957
   Evidence: PMID 18296751, 9092515
   Note: Included by getModelFromHomology

1568. IPC synthase (PI (1-18:0, 2-18:1) ceramide-2 (C24)) (r_3466), EC 2.-.-.-
   ceramide-2 (C24) [Golgi] + 1-phosphatidyl-1D-myo-inositol (1-18:0, 2-18:1) [Golgi membrane] → inositol-P-ceramide B (C24) [Golgi] + diglyceride (1-18:0, 2-18:1) [Golgi membrane]
   Genes: (Hanpo2_16688 and Hanpo2_16414) or Hanpo2_16571 or Hanpo2_41957
   Evidence: PMID 18296751, 9092515
   Note: Included by getModelFromHomology

1569. IPC synthase (PI (1-18:0, 2-18:1) ceramide-2 (C26)) (r_3474), EC 2.-.-.-
   ceramide-2 (C26) [Golgi] + 1-phosphatidyl-1D-myo-inositol (1-18:0, 2-18:1) [Golgi membrane] → inositol-P-ceramide B (C26) [Golgi] + diglyceride (1-18:0, 2-18:1) [Golgi membrane]
   Genes: (Hanpo2_16688 and Hanpo2_16414) or Hanpo2_16571 or Hanpo2_41957
   Evidence: PMID 18296751, 9092515
   Note: Included by getModelFromHomology

1570. IPC synthase (PI (1-18:0, 2-18:1) ceramide-4 (C24)) (r_3498), EC 2.-.-.-
   ceramide-4 (C24) [Golgi] + 1-phosphatidyl-1D-myo-inositol (1-18:0, 2-18:1) [Golgi membrane] → inositol-P-ceramide D (C24) [Golgi] + diglyceride (1-18:0, 2-18:1) [Golgi membrane]
   Genes: (Hanpo2_16688 and Hanpo2_16414) or Hanpo2_16571 or Hanpo2_41957
   Evidence: PMID 18296751, 9092515
   Note: Included by getModelFromHomology

1571. IPC synthase (PI (1-18:0, 2-18:1) ceramide-4 (C26)) (r_3506), EC 2.-.-.-
   ceramide-4 (C26) [Golgi] + 1-phosphatidyl-1D-myo-inositol (1-18:0, 2-18:1) [Golgi membrane] → inositol-P-ceramide D (C26) [Golgi] + diglyceride (1-18:0, 2-18:1) [Golgi membrane]
   Genes: (Hanpo2_16688 and Hanpo2_16414) or Hanpo2_16571 or Hanpo2_41957
   Evidence: PMID 18296751, 9092515
   Note: Included by getModelFromHomology

1572. 1-phosphatidyl-1D-myo-inositol (1-18:0, 2-18:1) transport, ER membrane-vacuolar membrane (r_3843)
   1-phosphatidyl-1D-myo-inositol (1-18:0, 2-18:1) [endoplasmic reticulum membrane] ⇌ 1-phosphatidyl-1D-myo-inositol (1-18:0, 2-18:1) [vacuolar membrane]
   Note: Modeling reaction required for intercellular transport, gene unknown

1573. 1-phosphatidyl-1D-myo-inositol (1-18:0, 2-18:1) transport, ER membrane-cell envelope (r_3875)
   1-phosphatidyl-1D-myo-inositol (1-18:0, 2-18:1) [endoplasmic reticulum membrane] ⇌ 1-phosphatidyl-1D-myo-inositol (1-18:0, 2-18:1) [cell envelope]
   Note: Modeling reaction required for intercellular transport, gene unknown

1574. 1-phosphatidyl-1D-myo-inositol (1-18:0, 2-18:1) transport, ER membrane-nucleus (r_3935)
   1-phosphatidyl-1D-myo-inositol (1-18:0, 2-18:1) [endoplasmic reticulum membrane] ⇌ 1-phosphatidyl-1D-myo-inositol (1-18:0, 2-18:1) [nucleus]
   Note: Modeling reaction required for intercellular transport, gene unknown

1575. 1-phosphatidyl-1D-myo-inositol (1-18:1, 2-18:1) transport, cytoplasm-ER membrane (r_3569)
   1-phosphatidyl-1D-myo-inositol (1-18:1, 2-18:1) [cytoplasm] ⇌ 1-phosphatidyl-1D-myo-inositol (1-18:1, 2-18:1) [endoplasmic reticulum membrane]
   Note: Modeling reaction required for intercellular transport, gene unknown

1576. 1-phosphatidyl-1D-myo-inositol (1-18:1, 2-18:1) transport, ER membrane-Golgi membrane (r_3812)
   1-phosphatidyl-1D-myo-inositol (1-18:1, 2-18:1) [endoplasmic reticulum membrane] ⇌ 1-phosphatidyl-1D-myo-inositol (1-18:1, 2-18:1) [Golgi membrane]
   Note: Modeling reaction required for intercellular transport, gene unknown

1577. inositolphosphotransferase (PI (1-18:1, 2-18:1) MIPC-A (C24)) (r_3355), EC 2.-.-.-
   mannosylinositol phosphorylceramide A (C24) [Golgi] + 1-phosphatidyl-1D-myo-inositol (1-18:1, 2-18:1) [Golgi membrane] → inositol phosphomannosylinositol phosphoceramide A (C24) [Golgi] + diglyceride (1-18:1, 2-18:1) [Golgi membrane]
   Genes: Hanpo2_16414 or Hanpo2_16571 or Hanpo2_41957
   Evidence: PMID 18296751, 9368028
   Note: Included by getModelFromHomology

1578. inositolphosphotransferase (PI (1-18:1, 2-18:1) MIPC-A (C26)) (r_3363), EC 2.-.-.-
   mannosylinositol phosphorylceramide A (C26) [Golgi] + 1-phosphatidyl-1D-myo-inositol (1-18:1, 2-18:1) [Golgi membrane] → inositol phosphomannosylinositol phosphoceramide A (C26) [Golgi] + diglyceride (1-18:1, 2-18:1) [Golgi membrane]
   Genes: Hanpo2_16414 or Hanpo2_16571 or Hanpo2_41957
   Evidence: PMID 18296751, 9368028
   Note: Included by getModelFromHomology

1579. inositolphosphotransferase (PI (1-18:1, 2-18:1) MIPC-B' (C24)) (r_3371), EC 2.-.-.-
   mannosylinositol phosphorylceramide B' (C24) [Golgi] + 1-phosphatidyl-1D-myo-inositol (1-18:1, 2-18:1) [Golgi membrane] → inositol phosphomannosylinositol phosphoceramide B' (C24) [Golgi] + diglyceride (1-18:1, 2-18:1) [Golgi membrane]
   Genes: Hanpo2_16414 or Hanpo2_16571 or Hanpo2_41957
   Evidence: PMID 18296751, 9368028
   Note: Included by getModelFromHomology

1580. inositolphosphotransferase (PI (1-18:1, 2-18:1) MIPC-B' (C26)) (r_3379), EC 2.-.-.-
   mannosylinositol phosphorylceramide B' (C26) [Golgi] + 1-phosphatidyl-1D-myo-inositol (1-18:1, 2-18:1) [Golgi membrane] → inositol phosphomannosylinositol phosphoceramide B' (C26) [Golgi] + diglyceride (1-18:1, 2-18:1) [Golgi membrane]
   Genes: Hanpo2_16414 or Hanpo2_16571 or Hanpo2_41957
   Evidence: PMID 18296751, 9368028
   Note: Included by getModelFromHomology

1581. inositolphosphotransferase (PI (1-18:1, 2-18:1) MIPC-B (C24)) (r_3387), EC 2.-.-.-
   mannosylinositol phosphorylceramide B (C24) [Golgi] + 1-phosphatidyl-1D-myo-inositol (1-18:1, 2-18:1) [Golgi membrane] → inositol phosphomannosylinositol phosphoceramide B (C24) [Golgi] + diglyceride (1-18:1, 2-18:1) [Golgi membrane]
   Genes: Hanpo2_16414 or Hanpo2_16571 or Hanpo2_41957
   Evidence: PMID 18296751, 9368028
   Note: Included by getModelFromHomology

1582. inositolphosphotransferase (PI (1-18:1, 2-18:1) MIPC-B (C26)) (r_3395), EC 2.-.-.-
   mannosylinositol phosphorylceramide B (C26) [Golgi] + 1-phosphatidyl-1D-myo-inositol (1-18:1, 2-18:1) [Golgi membrane] → inositol phosphomannosylinositol phosphoceramide B (C26) [Golgi] + diglyceride (1-18:1, 2-18:1) [Golgi membrane]
   Genes: Hanpo2_16414 or Hanpo2_16571 or Hanpo2_41957
   Evidence: PMID 18296751, 9368028
   Note: Included by getModelFromHomology

1583. inositolphosphotransferase (PI (1-18:1, 2-18:1) MIPC-C (C24)) (r_3403), EC 2.-.-.-
   mannosylinositol phosphorylceramide C (C24) [Golgi] + 1-phosphatidyl-1D-myo-inositol (1-18:1, 2-18:1) [Golgi membrane] → inositol phosphomannosylinositol phosphoceramide C (C24) [Golgi] + diglyceride (1-18:1, 2-18:1) [Golgi membrane]
   Genes: Hanpo2_16414 or Hanpo2_16571 or Hanpo2_41957
   Evidence: PMID 18296751, 9368028
   Note: Included by getModelFromHomology

1584. inositolphosphotransferase (PI (1-18:1, 2-18:1) MIPC-C (C26)) (r_3411), EC 2.-.-.-
   mannosylinositol phosphorylceramide C (C26) [Golgi] + 1-phosphatidyl-1D-myo-inositol (1-18:1, 2-18:1) [Golgi membrane] → inositol phosphomannosylinositol phosphoceramide C (C26) [Golgi] + diglyceride (1-18:1, 2-18:1) [Golgi membrane]
   Genes: Hanpo2_16414 or Hanpo2_16571 or Hanpo2_41957
   Evidence: PMID 18296751, 9368028
   Note: Included by getModelFromHomology

1585. inositolphosphotransferase (PI (1-18:1, 2-18:1) MIPC-D (C24)) (r_3419), EC 2.-.-.-
   mannosylinositol phosphorylceramide D (C24) [Golgi] + 1-phosphatidyl-1D-myo-inositol (1-18:1, 2-18:1) [Golgi membrane] → inositol phosphomannosylinositol phosphoceramide D (C24) [Golgi] + diglyceride (1-18:1, 2-18:1) [Golgi membrane]
   Genes: Hanpo2_16414 or Hanpo2_16571 or Hanpo2_41957
   Evidence: PMID 18296751, 9368028
   Note: Included by getModelFromHomology

1586. inositolphosphotransferase (PI (1-18:1, 2-18:1) MIPC-D (C26)) (r_3427), EC 2.-.-.-
   mannosylinositol phosphorylceramide D (C26) [Golgi] + 1-phosphatidyl-1D-myo-inositol (1-18:1, 2-18:1) [Golgi membrane] → inositol phosphomannosylinositol phosphoceramide D (C26) [Golgi] + diglyceride (1-18:1, 2-18:1) [Golgi membrane]
   Genes: Hanpo2_16414 or Hanpo2_16571 or Hanpo2_41957
   Evidence: PMID 18296751, 9368028
   Note: Included by getModelFromHomology

1587. IPC synthase (PI (1-18:1, 2-18:1) ceramide-1 (C24)) (r_3435), EC 2.-.-.-
   ceramide-1 (C24) [Golgi] + 1-phosphatidyl-1D-myo-inositol (1-18:1, 2-18:1) [Golgi membrane] → inositol-P-ceramide A (C24) [Golgi] + diglyceride (1-18:1, 2-18:1) [Golgi membrane]
   Genes: (Hanpo2_16688 and Hanpo2_16414) or Hanpo2_16571 or Hanpo2_41957
   Evidence: PMID 18296751, 9092515
   Note: Included by getModelFromHomology

1588. IPC synthase (PI (1-18:1, 2-18:1) ceramide-1 (C26)) (r_3443), EC 2.-.-.-
   ceramide-1 (C26) [Golgi] + 1-phosphatidyl-1D-myo-inositol (1-18:1, 2-18:1) [Golgi membrane] → inositol-P-ceramide A (C26) [Golgi] + diglyceride (1-18:1, 2-18:1) [Golgi membrane]
   Genes: (Hanpo2_16688 and Hanpo2_16414) or Hanpo2_16571 or Hanpo2_41957
   Evidence: PMID 18296751, 9092515
   Note: Included by getModelFromHomology

1589. IPC synthase (PI (1-18:1, 2-18:1) ceramide-2 (C24)) (r_3467), EC 2.-.-.-
   ceramide-2 (C24) [Golgi] + 1-phosphatidyl-1D-myo-inositol (1-18:1, 2-18:1) [Golgi membrane] → inositol-P-ceramide B (C24) [Golgi] + diglyceride (1-18:1, 2-18:1) [Golgi membrane]
   Genes: (Hanpo2_16688 and Hanpo2_16414) or Hanpo2_16571 or Hanpo2_41957
   Evidence: PMID 18296751, 9092515
   Note: Included by getModelFromHomology

1590. IPC synthase (PI (1-18:1, 2-18:1) ceramide-2 (C26)) (r_3475), EC 2.-.-.-
   ceramide-2 (C26) [Golgi] + 1-phosphatidyl-1D-myo-inositol (1-18:1, 2-18:1) [Golgi membrane] → inositol-P-ceramide B (C26) [Golgi] + diglyceride (1-18:1, 2-18:1) [Golgi membrane]
   Genes: (Hanpo2_16688 and Hanpo2_16414) or Hanpo2_16571 or Hanpo2_41957
   Evidence: PMID 18296751, 9092515
   Note: Included by getModelFromHomology

1591. IPC synthase (PI (1-18:1, 2-18:1) ceramide-4 (C24)) (r_3499), EC 2.-.-.-
   ceramide-4 (C24) [Golgi] + 1-phosphatidyl-1D-myo-inositol (1-18:1, 2-18:1) [Golgi membrane] → inositol-P-ceramide D (C24) [Golgi] + diglyceride (1-18:1, 2-18:1) [Golgi membrane]
   Genes: (Hanpo2_16688 and Hanpo2_16414) or Hanpo2_16571 or Hanpo2_41957
   Evidence: PMID 18296751, 9092515
   Note: Included by getModelFromHomology